Organism: Stachybotrys chlorohalonatus IBT 40285. Proteins placed by automatic annotation (unreviewed entries).

Sub-pathway: L-threonine from L-aspartate
Step 2 of 5: aspartate-semialdehyde dehydrogenase (EC 1.2.1.11). Genes: S40285_05323 (A0A084QS25)
  L-aspartate 4-semialdehyde + phosphate + NADP(+) = 4-phospho-L-aspartate + NADPH + H(+) [RHEA:24284]
Step 3 of 5: homoserine dehydrogenase (EC 1.1.1.3). Genes: S40285_06355 (A0A084QAS1)
  L-homoserine + NADP(+) = L-aspartate 4-semialdehyde + NADPH + H(+) [RHEA:15761]
Step 4 of 5: homoserine kinase (EC 2.7.1.39). Genes: S40285_03618 (A0A084QBP1)
  L-homoserine + ATP = O-phospho-L-homoserine + ADP + H(+) [RHEA:13985]

Pathway: L-threonine biosynthesis (amino-acid biosynthesis) in Stachybotrys chlorohalonatus IBT 40285.
